Protein lipoylation via exogenous pathway in Leptotrichia buccalis C-1013-b

Class: Protein modification. Proteins placed by automatic annotation (unreviewed entries).

Sub-pathway: protein N(6)-(lipoyl)lysine from lipoate
Step 1 of 2: lipoate--protein ligase (EC 6.3.1.20). Genes: Lebu_0546 (C7N8H5)
  L-lysyl-[lipoyl-carrier protein] + (R)-lipoate + ATP = N(6)-[(R)-lipoyl]-L-lysyl-[lipoyl-carrier protein] + AMP + diphosphate + H(+) [RHEA:49288]
